One subsystem of Gut microbiome atlas model msp_0643, a genome-scale metabolic model of unclassified Clostridiales 5 (metagenomic species pangenome msp_0643): 3 reactions.
The model file names no subsystems; reactions are grouped by the subsystem or pathway that their identifiers have in BiGG, VMH, KEGG or MetaCyc, so a group may be only a fragment of its pathway.

- NADH + H+ + Aldophosphamide <=> NAD + Alcophosphamide in the cytosol. alcophosphamide:NAD+ oxidoreductase (EC 1.1.1.1), no gene assigned.
- NADH + H+ + 3-Carbamoyl-2-phenylpropionaldehyde => NAD + 2-Phenyl-1,3-propanediol monocarbamate in the cytosol. 2-phenyl-1,3-propanediol monocarbamate:NAD+ oxidoreductase (EC 1.1.1.1), no gene assigned.
- NADH + H+ + 5-Phenyl-1,3-oxazinane-2,4-dione => NAD + 4-Hydroxy-5-phenyltetrahydro-1,3-oxazin-2-one in the cytosol. 4-hydroxy-5-phenyltetrahydro-1,3-oxazin-2-one:NAD+ oxidoreductase (EC 1.1.1.1), no gene assigned.

Subsystem: Drug metabolism - cytochrome P450